Enzyme classification > EC_3 hydrolases > EC_3.2 glycosylase
Vanilla planifolia, MapMan bin assignment (PLAZA 5.0)

Identifier: 50.3.2
Parent bin: Enzyme classification > EC_3 hydrolases

Genes assigned to this bin (159):
HPP92_025336, HPP92_021930, HPP92_021287, HPP92_014598, HPP92_003857, HPP92_006966, HPP92_016623, HPP92_022311, HPP92_005284, HPP92_006101, HPP92_021620, HPP92_003833, HPP92_003832, HPP92_026324, HPP92_026337, HPP92_016416, HPP92_022581, HPP92_001674, HPP92_011036, HPP92_028113, HPP92_015007, HPP92_001632, HPP92_009130, HPP92_013278, HPP92_017656,
HPP92_003807, HPP92_020874, HPP92_005200, HPP92_015187, HPP92_025633, HPP92_011480, HPP92_016626, HPP92_016995, HPP92_025589, HPP92_028580, HPP92_005672, HPP92_005527, HPP92_025578, HPP92_020718, HPP92_023164, HPP92_016957, HPP92_000111, HPP92_009185, HPP92_005559, HPP92_006705, HPP92_004534, HPP92_009179, HPP92_006649, HPP92_025680, HPP92_001021,
HPP92_006708, HPP92_022204, HPP92_012552, HPP92_006069, HPP92_020720, HPP92_005916, HPP92_005076, HPP92_014158, HPP92_005203, HPP92_010121, HPP92_002596, HPP92_006630, HPP92_009823, HPP92_016631, HPP92_005177, HPP92_022789, HPP92_025592, HPP92_016627, HPP92_025681, HPP92_023629, HPP92_004182, HPP92_003779, HPP92_016629, HPP92_016622, HPP92_026036,
HPP92_003750, HPP92_022716, HPP92_022498, HPP92_013536, HPP92_006707, HPP92_023607, HPP92_006938, HPP92_013359, HPP92_001190, HPP92_024725, HPP92_005526, HPP92_009189, HPP92_024391, HPP92_020956, HPP92_025593, HPP92_006073, HPP92_024997, HPP92_001650, HPP92_009181, HPP92_003694, HPP92_010199, HPP92_021451, HPP92_001274, HPP92_007471, HPP92_026498,
HPP92_014379, HPP92_026335, HPP92_013356, HPP92_003774, HPP92_009826, HPP92_009173, HPP92_012522, HPP92_025224, HPP92_005178, HPP92_006704, HPP92_008283, HPP92_012477, HPP92_007906, HPP92_004894, HPP92_017012, HPP92_017294, HPP92_009470, HPP92_009174, HPP92_023725, HPP92_011037, HPP92_017089, HPP92_001219, HPP92_011124, HPP92_014237, HPP92_025922,
HPP92_009415, HPP92_003782, HPP92_015659, HPP92_025577, HPP92_017546, HPP92_006863, HPP92_018091, HPP92_024505, HPP92_013178, HPP92_009044, HPP92_016335, HPP92_003466, HPP92_003817, HPP92_024914, HPP92_011024, HPP92_010665, HPP92_022521, HPP92_003116, HPP92_025225, HPP92_012277, HPP92_004849, HPP92_013482, HPP92_006703, HPP92_012775, HPP92_006706,
HPP92_016632, HPP92_024506, HPP92_025246, HPP92_001257, HPP92_026336, HPP92_023160, HPP92_006809, HPP92_019186, HPP92_000461
